Organism: Canis lupus familiaris

Receptors in cell-cell communication lists:
1. AMFR: listed by ConnectomeDB2025; inferred from the human pair; PMID 12527360, 16563432

Ligand: UBA2